Organism: Achromobacter insuavis. Proteins placed by automatic annotation (unreviewed entries).

Member: anhydro-N-acetylmuramic acid kinase (EC 2.7.1.170). Genes: anmK (LMG26845_02039, A0A6J4ZTL1)
  1,6-anhydro-N-acetyl-beta-muramate + ATP + H2O = N-acetyl-D-muramate 6-phosphate + ADP + H(+) [RHEA:24952]

Pathway: 1,6-anhydro-N-acetylmuramate degradation (amino-sugar metabolism) in Achromobacter insuavis.
